A KEGG organism pathway
Organism: Cohnella sp. LGH (Prokaryotes > Bacteria > Bacilli > Cohnella)
Genes are placed on KEGG's reference pathway by orthology. The organism may not use every step.
Only part of this genome's gene assignments is listed here.

[Reactions]
Succinate + Quinone => Fumarate + Hydroquinone. Quinone + Succinate <=> Hydroquinone + Fumarate (R02164, EC 1.3.5.1). Catalysed by succinate dehydrogenase flavoprotein subunit: sdhA (J4772_20060); succinate dehydrogenase iron-sulfur subunit: sdhB (J4772_20055).
Ubiquinone + NADH + H+ => Ubiquinol + NAD+. Ubiquinone + NADH + H+ + 4 H+ <=> Ubiquinol + NAD+ + 4 H+ (R11945, EC 7.1.1.2). Catalysed by NADH-quinone oxidoreductase subunit H: nuoH (J4772_33665); NADH-quinone oxidoreductase subunit I: nuoI (J4772_33660); NADH-quinone oxidoreductase subunit J: J4772_33655; NADH-quinone oxidoreductase subunit K: nuoK (J4772_33650); NADH-quinone oxidoreductase subunit L: nuoL (J4772_33645).

[Other genes on the map]
ppk1 (J4772_19660): polyphosphate kinase [K00937; EC 2.7.4.1]
atpB (J4772_33730): F-type H+-transporting ATPase subunit a [K02108]
atpF (J4772_33720): F-type H+-transporting ATPase subunit b [K02109]
atpE (J4772_33725): F-type H+-transporting ATPase subunit c [K02110]
atpD (J4772_33700): F-type H+/Na+-transporting ATPase subunit beta [K02112; EC 7.1.2.2, 7.2.2.1]
J4772_33695: F0F1 ATP synthase subunit epsilon [K02114]
J4772_08105: cytochrome C oxidase subunit II [K02275; EC 7.1.1.9]
cyoA (J4772_33985): cytochrome o ubiquinol oxidase subunit II [K02297; EC 7.1.1.3]
cyoC (J4772_33975): cytochrome o ubiquinol oxidase subunit III [K02299]
cyoD (J4772_33970): cytochrome o ubiquinol oxidase subunit IV [K02300]
ppaX (J4772_32225): pyrophosphatase PpaX [K06019; EC 3.6.1.1]

This pathway is Oxidative phosphorylation - Cohnella sp. LGH.
KEGG pathway cohl00190
Class: Metabolism > Energy metabolism

[Modules complete in this genome]
Cytochrome c oxidase, prokaryotes (M00155)
F-type ATPase, prokaryotes and chloroplasts (M00157)
